Murein Recycling in Thermodesulfovibrio yellowstonii DSM 11347
Subsystem of EMBL GEMs Thermodesulfovibrio yellowstonii DSM 11347, a genome-scale metabolic model of Thermodesulfovibrio yellowstonii DSM 11347. It holds 26 reactions and 13 genes.
The model file names no subsystems; reactions are grouped by the subsystem or pathway that their identifiers have in BiGG, VMH, KEGG or MetaCyc, so a group may be only a fragment of its pathway.

reaction | equation | compartment | EC | gene rule | PMID
MDDEP4pp: Murein D,D-endopeptidase (murein4px4px4p) (periplasm) | H2O + Three disacharide linked murein units (tetrapeptide crosslinked tetrapeptide (A2pm->D-ala) & tetrapeptide corsslinked tetrapeptide (A2pm->D-ala)) (middle of chain) => Three disacharide linked murein units (tetrapeptide crosslinked tetrapeptide (A2pm->D-ala), one uncrosslinked tetrapaptide) (middle of chain) | periplasm | - | - | -
MLTGY4pp: Murein lytic transglycosylase (murein4px4p4p) (periplasm) | Three disacharide linked murein units (tetrapeptide crosslinked tetrapeptide (A2pm->D-ala), one uncrosslinked tetrapaptide) (middle of chain) => N-Acetyl-D-glucosamine(anhydrous)N-Acetylmuramyl-tetrapeptide + Two disacharide linked murein units, tetrapeptide corsslinked tetrapeptide (A2pm->D-ala) (middle of chain) | periplasm | - | YP_002248406.1 or YP_002248450.1 or YP_002248466.1 | -
AGM4PApp: N-Acetyl-D-glucosamine(anhydrous)N-Acetylmuramyl-tetrapeptide amidase (periplasm) | N-Acetyl-D-glucosamine(anhydrous)N-Acetylmuramyl-tetrapeptide + H2O => L-alanine-D-glutamate-meso-2,6-diaminoheptanedioate-D-alanine + N-Acetyl-D-glucosamine(anhydrous)N-Acetylmuramic acid | periplasm | - | YP_002249183.1 or YP_002249265.1 | -
4PCPpp: Tetrapeptide L,D-carboxypeptidase (periplasm) | L-alanine-D-glutamate-meso-2,6-diaminoheptanedioate-D-alanine + H2O => L-alanine-D-glutamate-meso-2,6-diaminoheptanedioate + D-Alanine | periplasm | - | - | -
3PEPTabcpp: Tripeptide (LalaDgluMdap) transport via ABC system (periplasm) | ATP [cytosol] + H2O [cytosol] + L-alanine-D-glutamate-meso-2,6-diaminoheptanedioate [periplasm] => L-alanine-D-glutamate-meso-2,6-diaminoheptanedioate [cytosol] + ADP [cytosol] + H+ [cytosol] + Phosphate [cytosol] | several | - | - | -
UM3PL: UDP-N-acetylmuramate:L-alanyl-gamma-D-glutamyl-meso-diaminopimelate ligase | L-alanine-D-glutamate-meso-2,6-diaminoheptanedioate + ATP + UDP-N-acetylmuramate => ADP + H+ + Phosphate + UDP-N-acetylmuramoyl-L-alanyl-D-gamma-glutamyl-meso-2,6-diaminopimelate | cytosol | - | - | -
AGMt2pp: GlcNAc-anhMurNAc transport in via proton symport (periplasm) | N-Acetyl-D-glucosamine(anhydrous)N-Acetylmuramic acid [periplasm] + H+ [periplasm] => N-Acetyl-D-glucosamine(anhydrous)N-Acetylmuramic acid [cytosol] + H+ [cytosol] | several | - | YP_002249145.1 | -
AGMH: N-Acetyl-D-glucosamine(anhydrous)N-Acetylmuramyl beta -1,4-N-acetylglucosaminidase | N-Acetyl-D-glucosamine(anhydrous)N-Acetylmuramic acid + H2O => N-Acetyl-D-glucosamine + 1,6-anhydrous-N-Acetylmuramate | cytosol | - | YP_002248831.1 | -
ACGAMK: N-acetylglucosamine kinase | N-Acetyl-D-glucosamine + ATP => N-Acetyl-D-glucosamine 6-phosphate + ADP + H+ | cytosol | 2.7.1.59 | - | -
ANHMK: 1,6-anhydrous-N-Acetylmuramate kinase | 1,6-anhydrous-N-Acetylmuramate + ATP + H2O => N-acetylmuramate 6-phosphate + ADP + H+ | cytosol | - | - | -
AGM4Pt2pp: GlcNAc-anhMurNAc tetrapeptide transport in via proton symport (periplasm) | N-Acetyl-D-glucosamine(anhydrous)N-Acetylmuramyl-tetrapeptide [periplasm] + H+ [periplasm] => N-Acetyl-D-glucosamine(anhydrous)N-Acetylmuramyl-tetrapeptide [cytosol] + H+ [cytosol] | several | - | YP_002249145.1 | -
AGM4PA: N-Acetyl-D-glucosamine(anhydrous)N-Acetylmuramyl-tetrapeptide amidase | N-Acetyl-D-glucosamine(anhydrous)N-Acetylmuramyl-tetrapeptide + H2O => L-alanine-D-glutamate-meso-2,6-diaminoheptanedioate-D-alanine + N-Acetyl-D-glucosamine(anhydrous)N-Acetylmuramic acid | cytosol | - | YP_002249265.1 | -
4PCP: Tetrapeptide L,D-carboxypeptidase | L-alanine-D-glutamate-meso-2,6-diaminoheptanedioate-D-alanine + H2O => L-alanine-D-glutamate-meso-2,6-diaminoheptanedioate + D-Alanine | cytosol | - | - | -
AGM4PH: N-Acetyl-D-glucosamine(anhydrous)N-Acetylmuramyl-tetrapeptide beta -1,4-N-acetylglucosaminidase | N-Acetyl-D-glucosamine(anhydrous)N-Acetylmuramyl-tetrapeptide + H2O => N-Acetyl-D-glucosamine + 1,6-anhydrous-N-Acetylmuramyl-tetrapeptide | cytosol | - | YP_002248831.1 | -
AM4PA: Anhydrous-N-Acetylmuramyl-tetrapeptide amidase | 1,6-anhydrous-N-Acetylmuramyl-tetrapeptide + H2O => L-alanine-D-glutamate-meso-2,6-diaminoheptanedioate-D-alanine + 1,6-anhydrous-N-Acetylmuramate | cytosol | - | YP_002249265.1 | -
MDDEP1pp: Murein D,D-endopeptidase (murein4px4p) (periplasm) | H2O + Two disacharide linked murein units, tetrapeptide corsslinked tetrapeptide (A2pm->D-ala) (middle of chain) => Two linked disacharide tetrapeptide murein units (uncrosslinked, middle of chain) | periplasm | - | - | -
MLTGY1pp: Murein lytic transglycosylase (murein4p4p) (periplasm) | Two linked disacharide tetrapeptide murein units (uncrosslinked, middle of chain) => 2 N-Acetyl-D-glucosamine(anhydrous)N-Acetylmuramyl-tetrapeptide | periplasm | - | YP_002248406.1 or YP_002248450.1 or YP_002248466.1 | -
MLDEP1pp: Murein L,D-endopeptidase (murein3px3p) (periplasm) | H2O + Two disacharide linked murein units, tripeptide crosslinked tripeptide (A2pm->A2pm) (middle of chain) => Two linked disacharide tripeptide murein units (uncrosslinked, middle of chain) | periplasm | - | YP_002248681.1 or YP_002249279.1 or YP_002249285.1 or YP_002249286.1 or YP_002249562.1 or YP_002249844.1 | -
MLTGY3pp: Murein lytic transglycosylase (murein3p3p) (periplasm) | Two linked disacharide tripeptide murein units (uncrosslinked, middle of chain) => 2 N-Acetyl-D-glucosamine(anhydrous)N-Acetylmuramyl-tripeptide | periplasm | - | YP_002248406.1 or YP_002248450.1 or YP_002248466.1 | -
AGM3PApp: N-Acetyl-D-glucosamine(anhydrous)N-Acetylmuramyl-tripeptide amidase (periplasm) | N-Acetyl-D-glucosamine(anhydrous)N-Acetylmuramyl-tripeptide + H2O => L-alanine-D-glutamate-meso-2,6-diaminoheptanedioate + N-Acetyl-D-glucosamine(anhydrous)N-Acetylmuramic acid | periplasm | - | YP_002249183.1 or YP_002249265.1 | -
AGM3Pt2pp: GlcNAc-anhMurNAc tripeptide transport in via proton symport (periplasm) | N-Acetyl-D-glucosamine(anhydrous)N-Acetylmuramyl-tripeptide [periplasm] + H+ [periplasm] => N-Acetyl-D-glucosamine(anhydrous)N-Acetylmuramyl-tripeptide [cytosol] + H+ [cytosol] | several | - | YP_002249145.1 | -
AGM3PA: N-Acetyl-D-glucosamine(anhydrous)N-Acetylmuramyl-tripeptide amidase | N-Acetyl-D-glucosamine(anhydrous)N-Acetylmuramyl-tripeptide + H2O => L-alanine-D-glutamate-meso-2,6-diaminoheptanedioate + N-Acetyl-D-glucosamine(anhydrous)N-Acetylmuramic acid | cytosol | - | YP_002249265.1 | -
AGM3PH: N-Acetyl-D-glucosamine(anhydrous)N-Acetylmuramyl-tripeptide beta -1,4-N-acetylglucosaminidase | N-Acetyl-D-glucosamine(anhydrous)N-Acetylmuramyl-tripeptide + H2O => N-Acetyl-D-glucosamine + 1,6-anhydrous-N-Acetylmuramyl-tripeptide | cytosol | - | YP_002248831.1 | -
AM3PA: Anhydrous-N-Acetylmuramyl-tripeptide amidase | 1,6-anhydrous-N-Acetylmuramyl-tripeptide + H2O => L-alanine-D-glutamate-meso-2,6-diaminoheptanedioate + 1,6-anhydrous-N-Acetylmuramate | cytosol | - | YP_002249265.1 | -
MLDEP2pp: Murein L,D-endopeptidase (murein5px3p) (periplasm) | H2O + Two disacharide linked murein units, pentapeptide corsslinked tripeptide (A2pm->A2pm) (middle of chain) => Two linked disacharide pentapeptide and tripeptide murein units (uncrosslinked, middle of chain) | periplasm | - | YP_002248681.1 or YP_002249279.1 or YP_002249285.1 or YP_002249286.1 or YP_002249562.1 or YP_002249844.1 | -
MLTGY2pp: Murein lytic transglycosylase (murein4p3p) (periplasm) | Two linked disacharide tetrapeptide and tripeptide murein units (uncrosslinked, middle of chain) => N-Acetyl-D-glucosamine(anhydrous)N-Acetylmuramyl-tripeptide + N-Acetyl-D-glucosamine(anhydrous)N-Acetylmuramyl-tetrapeptide | periplasm | - | YP_002248406.1 or YP_002248450.1 or YP_002248466.1 | -

Genes: YP_002249265.1, YP_002249183.1, YP_002248831.1, YP_002249145.1, YP_002248681.1, YP_002249279.1, YP_002249285.1, YP_002249286.1, YP_002249562.1, YP_002249844.1, YP_002248406.1, YP_002248450.1, YP_002248466.1